D-ribose degradation in Neoroseomonas marina

Class: Carbohydrate metabolism. Proteins placed by automatic annotation (unreviewed entries).

Sub-pathway: D-ribose 5-phosphate from beta-D-ribopyranose
Step 2 of 2: ribokinase (EC 2.7.1.15). Genes: rbsK (GWK16_10260, A0A848EAT5)
  D-ribose + ATP = D-ribose 5-phosphate + ADP + H(+) [RHEA:13697]
